Cellular respiration > oxidative phosphorylation > NADH dehydrogenase complex > module N (electron input)
Helianthus annuus, MapMan bin assignment (PLAZA 5.0)

Identifier: 2.4.1.1
Parent bin: Cellular respiration > oxidative phosphorylation > NADH dehydrogenase complex
Child terms with annotated genes: Cellular respiration > oxidative phosphorylation > NADH dehydrogenase complex > module N (electron input) > component NQO1 (3); Cellular respiration > oxidative phosphorylation > NADH dehydrogenase complex > module N (electron input) > component NQO2 (2); Cellular respiration > oxidative phosphorylation > NADH dehydrogenase complex > module N (electron input) > component NQO3 (2)

Cellular respiration > oxidative phosphorylation > NADH dehydrogenase complex > module N (electron input) > component NQO1 (3):
- HanXRQChr09g0255191
- HanXRQChr15g0486841
- HanXRQChr15g0475281

Cellular respiration > oxidative phosphorylation > NADH dehydrogenase complex > module N (electron input) > component NQO2 (2):
- HanXRQChr01g0006871
- HanXRQChr15g0467021

Cellular respiration > oxidative phosphorylation > NADH dehydrogenase complex > module N (electron input) > component NQO3 (2):
- HanXRQChr07g0191741
- HanXRQChr14g0444641
